L-isoleucine biosynthesis in Lentilactobacillus kefiri

Class: Amino-acid biosynthesis. Proteins placed by automatic annotation (unreviewed entries).

Sub-pathway: L-isoleucine from 2-oxobutanoate
Step 4 of 4: branched-chain-amino-acid transaminase (EC 2.6.1.42). Genes: ilvE (LKE01_06270, A0A511DU56)
  L-isoleucine + 2-oxoglutarate = (S)-3-methyl-2-oxopentanoate + L-glutamate [RHEA:24801]
  L-leucine + 2-oxoglutarate = 4-methyl-2-oxopentanoate + L-glutamate [RHEA:18321]
  L-valine + 2-oxoglutarate = 3-methyl-2-oxobutanoate + L-glutamate [RHEA:24813]
